Oxidative Phosphorylation in Hydrogenibacillus schlegelii MA 48
Subsystem of EMBL GEMs Hydrogenibacillus schlegelii MA 48, a genome-scale metabolic model of Hydrogenibacillus schlegelii MA 48. It holds 13 reactions and 15 genes.
The model file names no subsystems; reactions are grouped by the subsystem or pathway that their identifiers have in BiGG, VMH, KEGG or MetaCyc, so a group may be only a fragment of its pathway.

reaction | equation | compartment | EC | gene rule | PMID
HYD1: Hydrogenase (ubiquinone-8: 2 protons) | 2 H+ [cytosol] + H2 [cytosol] + Ubiquinone-8 [cytosol] -> Ubiquinol-8 [cytosol] + 2 H+ [extracellular space] | several | - | WP_066197641.1 and WP_066197644.1 and WP_082718511.1 | -
HYD1pp: Hydrogenase (ubiquinone-8: 2 protons) (periplasm) | 2 H+ [cytosol] + H2 [cytosol] + Ubiquinone-8 [cytosol] -> Ubiquinol-8 [cytosol] + 2 H+ [periplasm] | several | - | WP_066197641.1 and WP_066197644.1 and WP_082718511.1 | -
HYD2pp: Hydrogenase (menaquinone8: 2 protons) (periplasm) | 2 H+ [cytosol] + H2 [cytosol] + Menaquinone 8 [cytosol] -> Menaquinol 8 [cytosol] + 2 H+ [periplasm] | several | - | WP_066197641.1 and WP_066197644.1 and WP_082718511.1 | -
L_LACD2: L-Lactate dehydrogenase (ubiquinone) | L-Lactate + Ubiquinone-8 -> Pyruvate + Ubiquinol-8 | cytosol | 1.1.2.3 | WP_066200224.1 and WP_082910476.1 and WP_082910478.1 | -
L_LACD3: L-Lactate dehydrogenase (menaquinone) | L-Lactate + Menaquinone 8 -> Menaquinol 8 + Pyruvate | cytosol | 1.1.2.3 | WP_066200224.1 and WP_082910476.1 and WP_082910478.1 | -
NADH10: NADH dehydrogenase (menaquinone-8 & 0 protons) | H+ + Menaquinone 8 + NADH -> Menaquinol 8 + NAD+ | cytosol | - | WP_066203213.1 | -
NADH5: NADH dehydrogenase (ubiquinone-8 ) | H+ + NADH + Ubiquinone-8 -> NAD+ + Ubiquinol-8 | cytosol | - | WP_066201564.1 or WP_082718483.1 | -
NADPHQR3: NADPH Quinone Reductase (Menaquinone-8) | H+ + Menaquinone 8 + NADPH -> Menaquinol 8 + NADP+ | cytosol | - | WP_066203213.1 | -
QRr | H+ + NADPH + Ubiquinone -> NADP+ + Ubiquinol | cytosol | - | WP_066199381.1 | -
TRDR: Thioredoxin reductase (NADPH) | H+ + NADPH + Oxidized thioredoxin -> NADP+ + Reduced thioredoxin | cytosol | 1.8.1.9 | WP_066200323.1 or WP_066202862.1 or WP_066203084.1 or WP_082718359.1 or WP_082718405.1 | -
DMSOR2e: Dimethyl sulfoxide reductase (Demethylmenaquinol 8) | 2-Demethylmenaquinol 8 [cytosol] + Dimethyl sulfoxide [extracellular space] -> 2-Demethylmenaquinone 8 [cytosol] + Dimethyl sulfide [extracellular space] + H2O [extracellular space] | several | - | - | -
HYD3: Hydrogenase (Demethylmenaquinone-8: 2 protons) | 2-Demethylmenaquinone 8 [cytosol] + 2 H+ [cytosol] + H2 [cytosol] -> 2-Demethylmenaquinol 8 [cytosol] + 2 H+ [extracellular space] | several | 1.18.99.1 | WP_066197641.1 and WP_066197644.1 and WP_082718511.1 | -
HYD3pp: Hydrogenase (Demethylmenaquinone-8: 2 protons) (periplasm) | 2-Demethylmenaquinone 8 [cytosol] + 2 H+ [cytosol] + H2 [cytosol] -> 2-Demethylmenaquinol 8 [cytosol] + 2 H+ [periplasm] | several | 1.18.99.1 | WP_066197641.1 and WP_066197644.1 and WP_082718511.1 | -

Genes: WP_066197641.1, WP_066197644.1, WP_082718511.1, WP_066200224.1, WP_082910476.1, WP_082910478.1, WP_066203213.1, WP_066201564.1, WP_082718483.1, WP_066199381.1, WP_066200323.1, WP_066202862.1, WP_066203084.1, WP_082718359.1, WP_082718405.1